Dopamine biosynthesis in Centropus bengalensis

Class: Catecholamine biosynthesis. Proteins placed by automatic annotation (unreviewed entries).

Other members. Genes: Th_0 (CENBEN_R03008, A0A852LI64)
